Pyridoxal phosphate biosynthesis in Marinagarivorans cellulosilyticus GE09

Genome GCF_021655555.1 (Gammaproteobacteria); 5 of 8 orthologous groups present.

- PdxB, 4-phosphoerythronate dehydrogenase (COG1052; EC 1.1.1.290): MARGE09_RS00075 (WP_236985260.1, 319 aa), MARGE09_RS01200 (WP_236985544.1, 329 aa)
- dxs, Deoxyxylulose-5-phosphate synthase (COG1154; EC 2.2.1.7): MARGE09_RS14340 (WP_236982978.1, 629 aa)
- pdxA, 4-hydroxy-L-threonine phosphate dehydrogenase PdxA (COG1995; EC 1.1.1.262): MARGE09_RS18065 (WP_236984369.1, 330 aa)
- pdxJ, Pyridoxine 5'-phosphate synthase PdxJ (COG0854; EC 2.6.99.2): MARGE09_RS16215 (WP_236983630.1, 256 aa)
- pdxH, Pyridoxine/pyridoxamine 5'-phosphate oxidase (COG0259; EC 1.4.3.5): MARGE09_RS16750 (WP_236983850.1, 215 aa)
Not found in this genome: pdxK (COG2240), SNZ1 (COG0214), SNZ2 (COG0311)
